MapMan bin: External stimuli response > gravity > sensing and signalling > signalling protein factor (ARG1)
Species: Secale cereale
Database: MapMan bin assignment (PLAZA 5.0)
Identifier: 26.3.1.7
Parent bin: External stimuli response > gravity > sensing and signalling

Genes assigned to this bin (3):
- GWHGASIY014947
- GWHGASIY020779
- GWHGASIY033102
